Organism: Roseivirga spongicola. Proteins placed by automatic annotation (unreviewed entries).

Sub-pathway: AMP from IMP
Step 1 of 2: adenylosuccinate synthase (EC 6.3.4.4). Genes: purA (AWW68_18775, A0A150WY94)
  IMP + L-aspartate + GTP = N(6)-(1,2-dicarboxyethyl)-AMP + GDP + phosphate + 2 H(+) [RHEA:15753]
Step 2 of 2: adenylosuccinate lyase (EC 4.3.2.2). Genes: AWW68_19285 (A0A150XDS4)
  (2S)-2-[5-amino-1-(5-phospho-beta-D-ribosyl)imidazole-4-carboxamido]succinate = 5-amino-1-(5-phospho-beta-D-ribosyl)imidazole-4-carboxamide + fumarate [RHEA:23920]
  N(6)-(1,2-dicarboxyethyl)-AMP = fumarate + AMP [RHEA:16853]

Pathway: AMP biosynthesis via de novo pathway (purine metabolism) in Roseivirga spongicola.
